Protein homeostasis > ubiquitin-proteasome system > ubiquitin-fold protein conjugation > Cullin-based ubiquitylation complexes > CUL3-BTB E3 ubiquitin ligase complexes > BTB/POZ substrate adaptor activities > substrate adaptor (DOT3)
Glycine max, MapMan bin assignment (PLAZA 5.0)

Identifier: 19.2.2.8.2.2.10
Parent bin: Protein homeostasis > ubiquitin-proteasome system > ubiquitin-fold protein conjugation > Cullin-based ubiquitylation complexes > CUL3-BTB E3 ubiquitin ligase complexes > BTB/POZ substrate adaptor activities

Genes assigned to this bin (1):
- LOC100809104 (BTB/POZ domain-containing protein At5g48800)
